Target: CCT6A
Organism: Homo sapiens
Evidence: text mining, prediction, high-throughput screens or automatic expansion of pathway diagrams; not curated as such by hand
Identifier: P40227
Protein name: T-complex protein 1 subunit zeta

Text-mined or predicted regulation:
Transcription factors without a cited paper, each regulates transcription of CCT6A: CEBPA, ETS1, FOS, HNF4A, STAT1 [PAZAR, DoRothEA confidence D]; E2F4 [ARACNe-GTEx, PAZAR, DoRothEA confidence D]